One subsystem of EMBL GEMs Parabacteroides chartae DSM 24967, a genome-scale metabolic model of Parabacteroides chartae DSM 24967: 8 reactions and 8 genes.
The model file names no subsystems; reactions are grouped by the subsystem or pathway that their identifiers have in BiGG, VMH, KEGG or MetaCyc, so a group may be only a fragment of its pathway.

1. Oxoglutarate dehydrogenase (dihydrolipoamide S-succinyltransferase), EC 2.3.1.61
   Coenzyme A + S Succinyldihydrolipoamide → Succinyl-CoA + Dihydrolipoamide  (cytosol)

2. Succinyl-CoA synthetase (ADP-forming), EC 6.2.1.5
   ATP + Coenzyme A + Succinate ⇌ ADP + Phosphate + Succinyl-CoA  (cytosol)
   Genes: sucD and sucC

3. Fumarase, EC 4.2.1.2
   Fumarate + H2O ⇌ L-Malate  (cytosol)
   Genes: B5X57_RS01860

4. Malate dehydrogenase, EC 1.1.1.37
   L-Malate + Nicotinamide adenine dinucleotide ⇌ H+ + Nicotinamide adenine dinucleotide - reduced + Oxaloacetate  (cytosol)
   Genes: mdh

5. Citrate synthase, EC 2.3.3.3
   Acetyl-CoA + H2O + Oxaloacetate → Citrate + Coenzyme A + H+  (cytosol)
   Genes: B5X57_RS08265

6. Aconitase, EC 4.2.1.3
   Citrate ⇌ Isocitrate  (cytosol)
   Genes: B5X57_RS08255

7. Isocitrate dehydrogenase (NADP), EC 1.1.1.42
   Isocitrate + Nicotinamide adenine dinucleotide phosphate ⇌ 2-Oxoglutarate + CO2 + Nicotinamide adenine dinucleotide phosphate - reduced  (cytosol)
   Genes: icd

8. 2 oxoglutarate decarboxylase, EC 4.1.1.71
   2-Oxoglutarate + H+ → CO2 + Succinic semialdehyde  (cytosol)
   Genes: menD

Subsystem: Citric Acid Cycle